16bestgem Fragilariopsis cylindrus: photosynthetic 3-hydroxybutanoate biosynthesis (engineered)
Organism: Fragilariopsis cylindrus
4 reactions and 38 genes.

1. enolase
   2-phospho-D-glycerate <=> phosphoenolpyruvate + H2O  (cytosol)
   Genes: (FRACYDRAFT_261136 and FRACYDRAFT_184892 and FRACYDRAFT_168155) or (FRACYDRAFT_168155) or (FRACYDRAFT_261136) or (FRACYDRAFT_186201)

2. pyruvate kinase
   H+ + phosphoenolpyruvate + ADP => pyruvate + ATP  (cytosol)
   Genes: (FRACYDRAFT_206063 and FRACYDRAFT_274784) or (FRACYDRAFT_228971 and FRACYDRAFT_225883 and FRACYDRAFT_291567) or (FRACYDRAFT_229379) or (FRACYDRAFT_224993 and FRACYDRAFT_242838) or (FRACYDRAFT_268748 and FRACYDRAFT_182289) or (FRACYDRAFT_260072) or (FRACYDRAFT_224993 and FRACYDRAFT_242838 and FRACYDRAFT_260072) or (FRACYDRAFT_206063) or (FRACYDRAFT_274784) or (FRACYDRAFT_179801)

3. pyruvate dehydrogenase
   pyruvate + NAD+ + CoA => acetyl-CoA + CO2 + NADH  (cytosol)
   Genes: (FRACYDRAFT_170993) or (FRACYDRAFT_180836) or (FRACYDRAFT_187383) or (FRACYDRAFT_225175)

4. phosphoglycerate mutase
   2-phospho-D-glycerate <=> 3-phospho-D-glycerate  (cytosol)
   Genes: (FRACYDRAFT_238967) or (FRACYDRAFT_188664) or (FRACYDRAFT_234747) or (FRACYDRAFT_243531 and FRACYDRAFT_239726 and FRACYDRAFT_257319) or (FRACYDRAFT_211179) or (FRACYDRAFT_185485) or (FRACYDRAFT_270917) or (FRACYDRAFT_252624) or (FRACYDRAFT_239726) or (FRACYDRAFT_182974 and FRACYDRAFT_163778) or (FRACYDRAFT_182978) or (FRACYDRAFT_239120) or (FRACYDRAFT_141786) or (FRACYDRAFT_250143) or (FRACYDRAFT_232604) or (FRACYDRAFT_211467)